Oxidative Phosphorylation in Polaribacter vadi LPB0003
Subsystem of EMBL GEMs Polaribacter vadi LPB0003, a genome-scale metabolic model of Polaribacter vadi LPB0003. It holds 11 reactions and 16 genes.
The model file names no subsystems; reactions are grouped by the subsystem or pathway that their identifiers have in BiGG, VMH, KEGG or MetaCyc, so a group may be only a fragment of its pathway.

1. Glucose dehydrogenase (ubiquinone-8 as acceptor) (periplasm)
   Ubiquinone-8 [cytosol] + D-Glucose [periplasm] + H2O [periplasm] -> Ubiquinol-8 [cytosol] + D-Gluconate [periplasm] + H+ [periplasm]
   Genes: WP_065318879.1

2. L-Lactate dehydrogenase (ubiquinone), EC 1.1.2.3
   L-Lactate + Ubiquinone-8 -> Pyruvate + Ubiquinol-8  (cytosol)
   Genes: WP_065319485.1

3. L-Lactate dehydrogenase (menaquinone), EC 1.1.2.3
   L-Lactate + Menaquinone 8 -> Menaquinol 8 + Pyruvate  (cytosol)
   Genes: WP_065319485.1

4. NADH dehydrogenase (menaquinone-8 & 0 protons)
   H+ + Menaquinone 8 + Nicotinamide adenine dinucleotide - reduced -> Menaquinol 8 + Nicotinamide adenine dinucleotide  (cytosol)
   Genes: WP_065318632.1

5. NADH dehydrogenase (ubiquinone-8 )
   H+ + Nicotinamide adenine dinucleotide - reduced + Ubiquinone-8 -> Nicotinamide adenine dinucleotide + Ubiquinol-8  (cytosol)
   Genes: WP_065318632.1

6. NADH dehydrogenase (demethylmenaquinone-8 & 0 protons)
   2-Demethylmenaquinone 8 + H+ + Nicotinamide adenine dinucleotide - reduced -> 2-Demethylmenaquinol 8 + Nicotinamide adenine dinucleotide  (cytosol)
   Genes: WP_065318632.1

7. NADPH Quinone Reductase (Ubiquinone-8)
   H+ + Nicotinamide adenine dinucleotide phosphate - reduced + Ubiquinone-8 -> Nicotinamide adenine dinucleotide phosphate + Ubiquinol-8  (cytosol)
   Genes: WP_065317972.1 or WP_065319331.1 or WP_065320709.1

8. NADPH Quinone Reductase (Menaquinone-8)
   H+ + Menaquinone 8 + Nicotinamide adenine dinucleotide phosphate - reduced -> Menaquinol 8 + Nicotinamide adenine dinucleotide phosphate  (cytosol)
   Genes: WP_065320709.1

9. NADPH Quinone Reductase (2-Demethylmenaquinone-8)
   2-Demethylmenaquinone 8 + H+ + Nicotinamide adenine dinucleotide phosphate - reduced -> 2-Demethylmenaquinol 8 + Nicotinamide adenine dinucleotide phosphate  (cytosol)
   Genes: WP_065320709.1

10. Nitrite Reductase (NADH), EC 1.7.1.4
   5 H+ + 3 Nicotinamide adenine dinucleotide - reduced + Nitrite -> 2 H2O + 3 Nicotinamide adenine dinucleotide + Ammonium  (cytosol)
   Genes: WP_065319961.1 and WP_065319962.1

11. Thioredoxin reductase (NADPH), EC 1.8.1.9
   H+ + Nicotinamide adenine dinucleotide phosphate - reduced + Oxidized thioredoxin -> Nicotinamide adenine dinucleotide phosphate + Reduced thioredoxin  (cytosol)
   Genes: WP_065318779.1 or WP_065318880.1 or WP_065319184.1 or WP_065319479.1 or WP_065319931.1 or WP_065320490.1 or (WP_065318880.1 and WP_065318899.1) or (WP_065318880.1 and WP_065319479.1) or (WP_065318880.1 and WP_065320483.1)

Genes: WP_065318879.1, WP_065319485.1, WP_065318632.1, WP_065317972.1, WP_065319331.1, WP_065320709.1, WP_065319961.1, WP_065319962.1, WP_065318779.1, WP_065318880.1, WP_065319184.1, WP_065319479.1, WP_065319931.1, WP_065320490.1, WP_065318899.1, WP_065320483.1